A KEGG organism pathway
Organism: Sphingomonas suaedae (Prokaryotes > Bacteria > Alphaproteobacteria > Sphingomonas)
Genes are placed on KEGG's reference pathway by orthology. The organism may not use every step.

## Genes
nth (FPZ54_17695): endonuclease III [K10773; EC 3.2.2.-, 4.2.99.18]
FPZ54_17580: uracil-DNA glycosylase [K03648; EC 3.2.2.27]
mutY (FPZ54_15635): A/G-specific adenine glycosylase [K03575; EC 3.2.2.31]
mutM (FPZ54_19680): bifunctional DNA-formamidopyrimidine glycosylase/DNA-(apurinic or apyrimidinic site) lyase [K10563; EC 3.2.2.23, 4.2.99.18]
FPZ54_12130: DNA-3-methyladenine glycosylase 2 family protein [K01247; EC 3.2.2.21]
FPZ54_05025: DNA-3-methyladenine glycosylase I [K01246; EC 3.2.2.20]
FPZ54_04715: UdgX family uracil-DNA binding protein [K21929; EC 3.2.2.27]
FPZ54_05385: uracil-DNA glycosylase [K21929; EC 3.2.2.27]
FPZ54_13115: uracil-DNA glycosylase [K21929; EC 3.2.2.27]
xth (FPZ54_02925): exodeoxyribonuclease III [K01142; EC 3.1.11.2]
xth (FPZ54_03600): exodeoxyribonuclease III [K01142; EC 3.1.11.2]
xth (FPZ54_07375): exodeoxyribonuclease III [K01142; EC 3.1.11.2]
FPZ54_14305: exodeoxyribonuclease III [K01142; EC 3.1.11.2]
polA (FPZ54_14430): DNA polymerase I [K02335; EC 2.7.7.7]
recJ (FPZ54_16520): single-stranded-DNA-specific exonuclease RecJ [K07462; EC 3.1.-.-]
ligA (FPZ54_06430): NAD-dependent DNA ligase LigA [K01972; EC 6.5.1.2]

The pathway described above: Base excision repair - Sphingomonas suaedae
KEGG pathway ssua03410
Class: Genetic Information Processing > Replication and repair
